Protoporphyrin-IX biosynthesis in Corynebacterium hylobatis

Class: Porphyrin-containing compound metabolism. Proteins placed by automatic annotation (unreviewed entries).

Sub-pathway: 5-aminolevulinate from L-glutamyl-tRNA(Glu)
Step 1 of 2: glutamyl-tRNA reductase (EC 1.2.1.70). Genes: hemA (EAH68_05025, A0A3S0HI28)
  (S)-4-amino-5-oxopentanoate + tRNA(Glu) + NADP(+) = L-glutamyl-tRNA(Glu) + NADPH + H(+) [RHEA:12344]
Step 2 of 2: glutamate-1-semialdehyde 2,1-aminomutase (EC 5.4.3.8). Genes: hemL (EAH68_04975, A0A3R9ZJX6)
  (S)-4-amino-5-oxopentanoate = 5-aminolevulinate [RHEA:14265]

Sub-pathway: coproporphyrinogen-III from 5-aminolevulinate
Step 1 of 4: porphobilinogen synthase (EC 4.2.1.24). Genes: hemB (EAH68_05005, A0A3S0B556)
  2 5-aminolevulinate = porphobilinogen + 2 H2O + H(+) [RHEA:24064]
Step 4 of 4: uroporphyrinogen decarboxylase (EC 4.1.1.37). Genes: hemE (EAH68_04985, A0A430HZL1)
  uroporphyrinogen III + 4 H(+) = coproporphyrinogen III + 4 CO2 [RHEA:19865]
